# Glycerophospholipid metabolism - Mycobacterium tuberculosis H37Rv
KEGG pathway mtv00564
Organism: Mycobacterium tuberculosis H37Rv (Prokaryotes > Bacteria > Actinomycetota > Mycobacterium)
Projected from a reference pathway through KEGG orthologs, so not all of it need apply to this organism.
Class: Metabolism > Lipid metabolism

Reactions
- 1,2-Diacyl-sn-glycerol => Phosphatidate. ATP + 1,2-Diacyl-sn-glycerol <=> ADP + Phosphatidate (R02240, EC 2.7.1.107). Catalysed by diacylglycerol kinase (ATP): RVBD_2252.
- Phosphatidylcholine => Choline phosphate + 1,2-Diacyl-sn-glycerol. Phosphatidylcholine + H2O <=> 1,2-Diacyl-sn-glycerol + Choline phosphate (R01312, EC 3.1.4.3). Catalysed by phospholipase C: RVBD_1755c.
- sn-Glycerol 3-phosphate <=> Glycerone phosphate. sn-Glycerol 3-phosphate + NAD+ <=> Glycerone phosphate + NADH + H+ (R00842, EC 1.1.1.94). Catalysed by glycerol-3-phosphate dehydrogenase (NAD(P)+): RVBD_0564c, RVBD_2982c.
- 1-Acyl-sn-glycerol 3-phosphate => Phosphatidate. Phosphatidate + CoA <=> 1-Acyl-sn-glycerol 3-phosphate + Acyl-CoA (R02241, EC 2.3.1.51). Catalysed by 1-acyl-sn-glycerol-3-phosphate acyltransferase: RVBD_2182c.
- sn-Glycerol 3-phosphate <=> Glycerone phosphate. sn-Glycerol 3-phosphate + NADP+ <=> Glycerone phosphate + NADPH + H+ (R00844, EC 1.1.1.94). Catalysed by glycerol-3-phosphate dehydrogenase (NAD(P)+): RVBD_0564c, RVBD_2982c.
- sn-Glycerol 3-phosphate <=> Glycerone phosphate. sn-Glycerol 3-phosphate + FAD <=> Glycerone phosphate + FADH2 (R00848, EC 1.1.5.3). Catalysed by glycerol-3-phosphate dehydrogenase: RVBD_2249c, RVBD_3302c.
- sn-Glycerol 3-phosphate => 1-Acyl-sn-glycerol 3-phosphate. sn-Glycerol 3-phosphate + Acyl-CoA <=> 1-Acyl-sn-glycerol 3-phosphate + CoA (R00851, EC 2.3.1.15). Catalysed by glycerol-3-phosphate O-acyltransferase: RVBD_1551, RVBD_2482c.
- Phosphatidylethanolamine => Ethanolamine phosphate + 1,2-Diacyl-sn-glycerol. Phosphatidylethanolamine + H2O <=> 1,2-Diacyl-sn-glycerol + Ethanolamine phosphate (R02052, EC 3.1.4.3). Catalysed by phospholipase C: RVBD_1755c.
- Phosphatidylglycerol => 1,2-Diacyl-sn-glycerol + 1,2-Diacyl-sn-glycerol. Phosphatidylglycerol + H2O <=> 1,2-Diacyl-sn-glycerol + sn-Glycerol 3-phosphate (R02027, EC 3.1.4.3). Catalysed by phospholipase C: RVBD_1755c.

Modules complete in this genome
- Phosphatidylethanolamine (PE) biosynthesis, PA => PS => PE (M00093)
